MapMan bin: Vesicle trafficking > Golgi-ER retrograde trafficking > Coat protein I (COPI) coatomer machinery > coat protein complex > cargo adaptor F-subcomplex > subunit delta
Species: Amborella trichopoda
Database: MapMan bin assignment (PLAZA 5.0)
Identifier: 22.2.1.1.4.3
Parent bin: Vesicle trafficking > Golgi-ER retrograde trafficking > Coat protein I (COPI) coatomer machinery > coat protein complex > cargo adaptor F-subcomplex

Genes assigned to this bin (2):
- ATR1132G100
- ATR0824G151
